MapMan bin: Protein homeostasis > ubiquitin-proteasome system > 26S proteasome > 20S core particle > beta-type components > component beta type-7
Species: Coffea canephora
Database: MapMan bin assignment (PLAZA 5.0)
Identifier: 19.2.5.1.2.7
Parent bin: Protein homeostasis > ubiquitin-proteasome system > 26S proteasome > 20S core particle > beta-type components

Genes assigned to this bin (2):
- Cc01_g11450
- Cc01_g06380
